L-arginine degradation via ADI pathway in Streptomyces coelicolor A3(2)

Class: Amino-acid degradation. Proteins placed by automatic annotation (unreviewed entries).

Sub-pathway: carbamoyl phosphate from L-arginine
Step 1 of 2: arginine deiminase (EC 3.5.3.6). Genes: arcA (SCO5975, Q93JF2)
  L-arginine + H2O = L-citrulline + NH4(+) [RHEA:19597]
